# MAPK signaling pathway - yeast - Phaeoacremonium minimum
KEGG pathway tmn04011
Organism: Phaeoacremonium minimum (Eukaryotes > Fungi > Ascomycetes > Sordariomycetes)
The steps and any description are KEGG's general ones. This genome's genes are matched to them by orthology.
Class: Environmental Information Processing > Signal transduction

The S. cerevisiae genome encodes multiple MAP kinase orthologs. One (Fus3) mediates cellular response to peptide pheromones. Another (Kss1) permits adjustment to nutrient limiting conditions. A third (Hog1) is necessary for survival under hyperosmotic conditions. A fourth (Slt2/Mpk1) is required for repair of injuries to the cell wall. As in mammalian cells, these pathways consist of a conserved module in which three kinases phosphorylate each other in sequence. The MAPK is phosphorylated by the MAPK/ERK kinase (MAPKK/MEK), which is itself phosphorylated by a MEK kinase (MAPKKK/MEKK).

Interactions and regulation (reference wiring, genes placed by orthology)
* UCRPA7_4162 [NEDD4] inhibits UCRPA7_5969 [STE2] and UCRPA7_1656 [STE3] by ubiquitination.
* UCRPA7_6829 [RGA1_2] inhibits UCRPA7_2212 [CDC42].
* UCRPA7_2212 [CDC42] activates the complex of UCRPA7_786 [PAK1] + UCRPA7_94 [CLA4] and UCRPA7_7832 [BNI1].
* UCRPA7_3426 [BEM1] binds UCRPA7_2212 [CDC42], the complex of UCRPA7_786 [PAK1] + UCRPA7_94 [CLA4] and UCRPA7_2761 [CDC24].
* UCRPA7_2761 [CDC24] activates UCRPA7_2212 [CDC42].
* UCRPA7_786 [PAK1] activates UCRPA7_1696 [STE11] by phosphorylation.
* UCRPA7_1696 [STE11] activates UCRPA7_1781 [STE7] by phosphorylation.
* UCRPA7_1781 [STE7] activates UCRPA7_1938 [ERK] by phosphorylation.
* UCRPA7_1938 [ERK] activates UCRPA7_7832 [BNI1] and UCRPA7_6456 [STE12] by phosphorylation.
* UCRPA7_6456 [STE12] binds UCRPA7_5417 [MCM1].
* UCRPA7_8322 [STE50] binds UCRPA7_1696 [STE11].
* UCRPA7_7750 [PTP2_3] inhibits UCRPA7_1938 [ERK] by dephosphorylation.
* The complex of UCRPA7_39 [GNG] + UCRPA7_7393 [GNB1] activates the complex of UCRPA7_786 [PAK1] + UCRPA7_94 [CLA4].
* UCRPA7_7750 [PTP2_3] inhibits UCRPA7_297 [MAPK7] by dephosphorylation.
* UCRPA7_297 [MAPK7] activates UCRPA7_2243 [PAF1] and UCRPA7_5071 [SWI6].
* UCRPA7_297 [MAPK7] indirectly inhibits UCRPA7_4005 [MIH1].
* UCRPA7_4005 [MIH1] activates the complex of UCRPA7_3106 [CDC28]/UCRPA7_7325 [CDC28] + UCRPA7_6553 [CLB2] by dephosphorylation.
* UCRPA7_2243 [PAF1] induces expression of UCRPA7_2086 [1,3-beta-glucan synthase]/UCRPA7_2533 [1,3-beta-glucan synthase].
* UCRPA7_2923 [WSC] activates UCRPA7_4871 [ROM1_2].
* UCRPA7_4871 [ROM1_2] activates UCRPA7_4485 [RHOA].
* UCRPA7_4485 [RHOA] activates UCRPA7_8126 [PRKCA] and UCRPA7_7832 [BNI1].
* UCRPA7_3512 [SAC7]/UCRPA7_6428 [SAC7] inhibits UCRPA7_4485 [RHOA].
* UCRPA7_2250 [MKK1_2] activates UCRPA7_297 [MAPK7] by phosphorylation.
* UCRPA7_5071 [SWI6] induces expression of UCRPA7_2086 [1,3-beta-glucan synthase]/UCRPA7_2533 [1,3-beta-glucan synthase].
* UCRPA7_4831 [SHO1] activates UCRPA7_2212 [CDC42].
* UCRPA7_4831 [SHO1] binds UCRPA7_1696 [STE11], UCRPA7_8322 [STE50] and UCRPA7_2869 [PBS2].
* UCRPA7_2212 [CDC42] activates the complex of UCRPA7_94 [CLA4] + UCRPA7_786 [PAK1].
* UCRPA7_2212 [CDC42] binds UCRPA7_8322 [STE50].
* The complex of UCRPA7_94 [CLA4] + UCRPA7_786 [PAK1] activates UCRPA7_1696 [STE11] by phosphorylation.
* UCRPA7_1696 [STE11] activates UCRPA7_2869 [PBS2] by phosphorylation.
* UCRPA7_4594 [OPY2] binds UCRPA7_8322 [STE50].
* UCRPA7_1795 [SLN1] activates UCRPA7_4489 [YPD1] by phosphorylation.
* UCRPA7_4489 [YPD1] inhibits UCRPA7_6311 [SSK1] by phosphorylation.
* UCRPA7_6311 [SSK1] activates UCRPA7_7609 [SSK2] by phosphorylation.
* UCRPA7_7609 [SSK2] activates UCRPA7_2869 [PBS2] by phosphorylation.
* UCRPA7_4570 [SKO1] activates the complex of UCRPA7_4003 [SSN6] + UCRPA7_1628 [TUP1].
* UCRPA7_4570 [SKO1] inhibits and induces expression of UCRPA7_4101 [GRE2]/UCRPA7_4238 [GRE2].
* The complex of UCRPA7_4003 [SSN6] + UCRPA7_1628 [TUP1] inhibits and induces expression of UCRPA7_4101 [GRE2]/UCRPA7_4238 [GRE2].
* UCRPA7_4831 [SHO1] activates UCRPA7_2761 [CDC24].
* UCRPA7_2212 [CDC42] activates UCRPA7_786 [PAK1] and UCRPA7_2069 [YWHAE]/UCRPA7_7547 [YWHAE].
* UCRPA7_2069 [YWHAE]/UCRPA7_7547 [YWHAE] activates UCRPA7_786 [PAK1].
* UCRPA7_8322 [STE50] activates UCRPA7_1696 [STE11].
* UCRPA7_4594 [OPY2] activates UCRPA7_8322 [STE50].
* UCRPA7_6456 [STE12] binds UCRPA7_5950 [TEAD].

Genes
* UCRPA7_5969: putative pheromone receptor 2 protein [K11213]
* UCRPA7_1656: putative pheromone receptor 1 protein [K04627]
* UCRPA7_4162: putative e3 ubiquitin-protein ligase hula protein [K10591; EC 2.3.2.26]
* UCRPA7_7393: putative guanine nucleotide-binding protein subunit beta protein [K04536]
* UCRPA7_39: putative guanine nucleotide-binding protein subunit gamma protein [K07973]
* UCRPA7_501: putative developmental regulator flba protein [K19838]
* UCRPA7_2761: putative rho guanine nucleotide exchange factor scd1 protein [K11236]
* UCRPA7_2212: putative cell division control protein 42 protein [K04393]
* UCRPA7_6829: putative rho gtpase activator rga protein [K19839]
* UCRPA7_3426: putative scd2 ral3 protein [K11237]
* UCRPA7_786: putative ste ste20 paka protein kinase protein [K04409; EC 2.7.11.1]
* UCRPA7_94: putative protein kinase protein [K19833; EC 2.7.11.1]
* UCRPA7_7832: putative cytokinesis protein sepa protein [K11238]
* UCRPA7_1696: putative ste ste11 protein kinase protein [K11228; EC 2.7.11.25]
* UCRPA7_8322: putative protein kinase regulator ste50 protein [K19841]
* UCRPA7_1781: putative ste ste7 mek1 protein kinase protein [K11226; EC 2.7.12.2]
* UCRPA7_1938: putative mitogen-activated protein kinase protein [K04371; EC 2.7.11.24]
* UCRPA7_7750: putative tyrosine-protein phosphatase 1 protein [K19806; EC 3.1.3.48]
* UCRPA7_6456: putative transcription factor stea protein [K11215]
* UCRPA7_5417: putative mads box protein [K12412]
* UCRPA7_3106: putative cell division control protein 2 protein [K04563; EC 2.7.11.22]
* UCRPA7_7325: putative cell division control protein 2 protein [K04563; EC 2.7.11.22]
* UCRPA7_2923: putative wsc domain containing protein [K11244]
* UCRPA7_4871: putative rho guanyl nucleotide exchange factor protein [K19842]
* UCRPA7_7618: putative phosphatidylinositol 4-kinase protein [K00888; EC 2.7.1.67]
* UCRPA7_5610: putative phosphatidylinositol-4-phosphate 5-kinase its3 protein [K00889; EC 2.7.1.68]
* UCRPA7_4485: putative gtp-binding protein rhoa protein [K04513]
* UCRPA7_3512: putative group protein [K19845]
* UCRPA7_6428: putative rho-gtpase-activating protein [K19845]
* UCRPA7_8126: putative protein kinase c protein [K02677; EC 2.7.11.13]
* UCRPA7_2250: putative map kinase kinase mkk1 ssp32 protein [K08294; EC 2.7.12.2]
* UCRPA7_297: putative map kinase protein [K04464; EC 2.7.11.24]
* UCRPA7_2086: putative -beta-glucan synthase component gls1 protein [K00706; EC 2.4.1.34]
* UCRPA7_2533: putative -beta-glucan synthase component gls1 protein [K00706; EC 2.4.1.34]
* UCRPA7_2243: putative rna polymerase ii- paf1 protein [K15174]
* UCRPA7_5071: putative start control protein cdc10 protein [K06648]
* UCRPA7_4005: putative m-phase inducer phosphatase protein [K02555; EC 3.1.3.48]
* UCRPA7_6553: putative g2 mitotic-specific cyclin-b protein [K23469]
* UCRPA7_4831: putative osmosensor protein [K11246]
* UCRPA7_4594: putative opy2 protein [K19850]
* UCRPA7_1795: putative osmolarity two-component system protein sln1 protein [K11231; EC 2.7.13.3]
* UCRPA7_4489: putative histidine phosphotransferase hpt1p protein [K11232]
* UCRPA7_6311: putative response regulator receiver domain-containing protein [K11233]
* UCRPA7_7609: putative map kinase kinase kinase wis4 protein [K11230; EC 2.7.11.25]
* UCRPA7_2869: putative mitogen activated protein kinase kinase protein [K11227; EC 2.7.12.2]
* UCRPA7_6676: putative glycerol-3-phosphate dehydrogenase protein [K00006; EC 1.1.1.8]
* UCRPA7_1740: putative catalase-3 protein [K03781; EC 1.11.1.6]
* UCRPA7_1984: putative catalase protein [K03781; EC 1.11.1.6]
* UCRPA7_2258: putative catalase protein [K03781; EC 1.11.1.6]
* UCRPA7_3564: putative peroxisomal catalase protein [K03781; EC 1.11.1.6]
* UCRPA7_568: putative catalase domain containing protein [K03781; EC 1.11.1.6]
* UCRPA7_6232: putative catalase 1 protein [K03781; EC 1.11.1.6]
* UCRPA7_7114: putative catalase protein [K03781; EC 1.11.1.6]
* UCRPA7_4570: putative bzip transcription factor protein [K09051]
* UCRPA7_4003: putative transcriptional corepressor cyc8 protein [K06665]
* UCRPA7_1628: putative transcriptional repressor rco-1 protein [K06666]
* UCRPA7_4101: putative nad dependent epimerase protein [K17741; EC 1.1.1.283]
* UCRPA7_4238: putative nad dependent epimerase protein [K17741; EC 1.1.1.283]
* UCRPA7_5413: putative camk camkl gin4 protein kinase protein [K02515; EC 2.7.11.-]
* UCRPA7_854: putative protein arginine n-methyltransferase protein [K02516; EC 2.1.1.320]
* UCRPA7_2069: putative dna damage checkpoint protein rad24 protein [K06630]
* UCRPA7_7547: putative 14-3-3 protein [K06630]
* UCRPA7_5950: putative regulatory protein abaa protein [K09448]
